Chorismate biosynthesis in Agrilactobacillus composti DSM 18527 = JCM 14202

Class: Metabolic intermediate biosynthesis. Proteins placed by automatic annotation (unreviewed entries).

Sub-pathway: chorismate from D-erythrose 4-phosphate and phosphoenolpyruvate
Step 2 of 7: 3-dehydroquinate synthase (EC 4.2.3.4). Genes: aroB (FC83_GL003134, X0PM94)
  7-phospho-2-dehydro-3-deoxy-D-arabino-heptonate = 3-dehydroquinate + phosphate [RHEA:21968]
Step 3 of 7: 3-dehydroquinate dehydratase (EC 4.2.1.10). Genes: aroD (FC83_GL003133, X0PD19), aroD (FC83_GL000241, X0QPV2)
  3-dehydroquinate = 3-dehydroshikimate + H2O [RHEA:21096]
Step 4 of 7: shikimate dehydrogenase (NADP(+)) (EC 1.1.1.25). Genes: aroE (FC83_GL003138, X0PCU4)
  shikimate + NADP(+) = 3-dehydroshikimate + NADPH + H(+) [RHEA:17737]
Step 4 of 7: shikimate dehydrogenase (NADP(+)) (EC 1.1.1.25); quinate/shikimate dehydrogenase [NAD(P)(+)] (EC 1.1.1.282); quinate/shikimate dehydrogenase (NAD(+)) (EC 1.1.1.24). Genes: aroE (FC83_GL000242, X0PTL1)
  shikimate + NADP(+) = 3-dehydroshikimate + NADPH + H(+) [RHEA:17737]
  shikimate + NAD(+) = 3-dehydroshikimate + NADH + H(+) [RHEA:17741]
  L-quinate + NAD(+) = 3-dehydroquinate + NADH + H(+) [RHEA:22364]
Step 5 of 7: shikimate kinase (EC 2.7.1.71). Genes: aroK (FC83_GL002866, A0A0R1Y1X5)
  shikimate + ATP = 3-phosphoshikimate + ADP + H(+) [RHEA:13121]
Step 6 of 7: 3-phosphoshikimate 1-carboxyvinyltransferase (EC 2.5.1.19). Genes: aroA (FC83_GL002897, X0PFH8)
  3-phosphoshikimate + phosphoenolpyruvate = 5-O-(1-carboxyvinyl)-3-phosphoshikimate + phosphate [RHEA:21256]
Step 7 of 7: chorismate synthase (EC 4.2.3.5). Genes: aroC (FC83_GL002898, X0PFV6)
  5-O-(1-carboxyvinyl)-3-phosphoshikimate = chorismate + phosphate [RHEA:21020]
